# Protein biosynthesis > ribosome biogenesis > small ribosomal subunit (SSU) > SSU proteome > component RPS3

Organism: Malus domestica
Source: MapMan bin assignment (PLAZA 5.0)

Genes assigned to this bin (4):
- MD08G1070300
- MD15G1051900
- MD02G1087300
- MD15G1214900

Identifier: 17.1.3.1.3
Parent bin: Protein biosynthesis > ribosome biogenesis > small ribosomal subunit (SSU) > SSU proteome
